# Nucleotide excision repair - Ligilactobacillus murinus
KEGG pathway lmur03420
Organism: Ligilactobacillus murinus (Prokaryotes > Bacteria > Bacilli > Ligilactobacillus)
Derived from the reference map by orthology, which does not show that the pathway is active here.
Only part of this genome's gene assignments is listed here.
Class: Genetic Information Processing > Replication and repair

Nucleotide excision repair (NER) is a mechanism to recognize and repair bulky DNA damage caused by compounds, environmental carcinogens, and exposure to UV-light. In humans hereditary defects in the NER pathway are linked to at least three diseases: xeroderma pigmentosum (XP), Cockayne syndrome (CS), and trichothiodystrophy (TTD). The repair of damaged DNA involves at least 30 polypeptides within two different sub-pathways of NER known as transcription-coupled repair (TCR-NER) and global genome repair (GGR-NER). TCR refers to the expedited repair of lesions located in the actively transcribed strand of genes by RNA polymerase II (RNAP II). In GGR-NER the first step of damage recognition involves XPC-hHR23B complex together with XPE complex (in prokaryotes, uvrAB complex). The following steps of GGR-NER and TCR-NER are similar.

## Genes
  ligA (CPS94_01030): DNA ligase (NAD(+)) LigA [K01972; EC 6.5.1.2]
  CPS94_02345: DNA polymerase I [K02335; EC 2.7.7.7]
  pcrA (CPS94_01025): DNA helicase PcrA [K03657; EC 5.6.2.4]
  CPS94_07685: ATP-dependent DNA helicase [K03657; EC 5.6.2.4]
  CPS94_01565: excinuclease ABC subunit A [K03701]
  CPS94_07725: excinuclease ABC subunit A [K03701]
  CPS94_01560: excinuclease ABC subunit B [K03702]
  CPS94_04440: excinuclease ABC subunit C [K03703]
  mfd (CPS94_07150): transcription-repair coupling factor [K03723; EC 5.6.2.4]
